Organism: Kitasatospora gansuensis. Proteins placed by automatic annotation (unreviewed entries).

Sub-pathway: 7,8-dihydroneopterin triphosphate from GTP
Step 1 of 1: GTP cyclohydrolase I (EC 3.5.4.16). Genes: folE (F4556_003086, A0A7W7WHT7)
  GTP + H2O = 7,8-dihydroneopterin 3'-triphosphate + formate + H(+) [RHEA:17473]

Pathway: 7,8-dihydroneopterin triphosphate biosynthesis (cofactor biosynthesis) in Kitasatospora gansuensis.
